Protein glycosylation in Pseudoclavibacter endophyticus

Class: Protein modification. Proteins placed by automatic annotation (unreviewed entries).

Other members. Genes: F8O04_04815 (A0A6H9WL81)
